L-threonine biosynthesis in Roseococcus suduntuyensis

Class: Amino-acid biosynthesis. Proteins placed by automatic annotation (unreviewed entries).

Sub-pathway: L-threonine from L-aspartate
Step 1 of 5: aspartate kinase (EC 2.7.2.4). Genes: GGQ83_001849 (A0A840ABZ4)
  L-aspartate + ATP = 4-phospho-L-aspartate + ADP [RHEA:23776]
Step 2 of 5: aspartate-semialdehyde dehydrogenase (EC 1.2.1.11). Genes: asd (GGQ83_002857, A0A840AH42)
  L-aspartate 4-semialdehyde + phosphate + NADP(+) = 4-phospho-L-aspartate + NADPH + H(+) [RHEA:24284]
Step 4 of 5: homoserine kinase (EC 2.7.1.39). Genes: thrB (GGQ83_003127, A0A840AF31)
  L-homoserine + ATP = O-phospho-L-homoserine + ADP + H(+) [RHEA:13985]
Step 5 of 5: threonine synthase (EC 4.2.3.1). Genes: GGQ83_000244 (A0A840A4D4)
  O-phospho-L-homoserine + H2O = L-threonine + phosphate [RHEA:10840]

Not placed at a step:
Other members. Genes: GGQ83_002085 (A0A840ACJ8)
